Entner-Doudoroff pathway in Novosphingobium resinovorum

Class: Carbohydrate metabolism. Proteins placed by automatic annotation (unreviewed entries).

Member: phosphogluconate dehydratase (EC 4.2.1.12). Genes: edd (BES08_09980, A0A1D8A4K8)
  6-phospho-D-gluconate = 2-dehydro-3-deoxy-6-phospho-D-gluconate + H2O [RHEA:17277]
